Phytohormone action > strigolactone > biosynthesis > monooxygenase (MAX1)
Chenopodium quinoa, MapMan bin assignment (PLAZA 5.0)

Identifier: 11.9.1.4
Parent bin: Phytohormone action > strigolactone > biosynthesis

Genes assigned to this bin (2):
- AUR62039130
- LOC110705422 (cytochrome P450 711A1-like)
